Arginine and proline metabolism - Actinomyces howellii
KEGG pathway ahw00330
Organism: Actinomyces howellii (Prokaryotes > Bacteria > Actinomycetota > Actinomyces)
Derived from the reference map by orthology, which does not show that the pathway is active here.
Class: Metabolism > Amino acid metabolism

[Proline biosynthesis, glutamate => proline (module M00015, complete in this genome)]
1) L-Glutamate => L-Glutamyl 5-phosphate. ATP + L-Glutamate <=> ADP + L-Glutamyl 5-phosphate (R00239, EC 2.7.2.11). Catalysed by glutamate 5-kinase: proB (NCTC11636_00120).
2) L-Glutamyl 5-phosphate => L-Glutamate 5-semialdehyde. L-Glutamate 5-semialdehyde + Orthophosphate + NADP+ <=> L-Glutamyl 5-phosphate + NADPH + H+ (R03313, EC 1.2.1.41). Catalysed by glutamate-5-semialdehyde dehydrogenase: proA (NCTC11636_00123).
3) L-Glutamate 5-semialdehyde <=> (S)-1-Pyrroline-5-carboxylate. L-Glutamate 5-semialdehyde <=> (S)-1-Pyrroline-5-carboxylate + H2O (R03314). Non-enzymatic.
4) (S)-1-Pyrroline-5-carboxylate <=> L-Proline. L-Proline + NADP+ <=> (S)-1-Pyrroline-5-carboxylate + NADPH + H+ (R01251, EC 1.5.1.2). Catalysed by pyrroline-5-carboxylate reductase: proC (NCTC11636_00834).

[Proline degradation, proline => glutamate (module M00970, complete in this genome)]
1) L-Proline => (S)-1-Pyrroline-5-carboxylate. L-Proline + Quinone <=> (S)-1-Pyrroline-5-carboxylate + Hydroquinone (R01253, EC 1.5.5.2). Catalysed by RHH-type transcriptional regulator, proline utilization regulon repressor / proline dehydrogenase / delta 1-pyrroline-5-carboxylate dehydrogenase: putA (NCTC11636_00577).
2) (S)-1-Pyrroline-5-carboxylate <=> L-Glutamate 5-semialdehyde. L-Glutamate 5-semialdehyde <=> (S)-1-Pyrroline-5-carboxylate + H2O (R03314). Non-enzymatic.
3) L-Glutamate 5-semialdehyde => L-Glutamate. L-Glutamate 5-semialdehyde + NADP+ + H2O <=> L-Glutamate + NADPH + H+ (R13148, EC 1.2.1.88). Catalysed by RHH-type transcriptional regulator, proline utilization regulon repressor / proline dehydrogenase / delta 1-pyrroline-5-carboxylate dehydrogenase: putA.

[Polyamine biosynthesis, arginine => agmatine => putrescine => spermidine (module M00133, partly present)]
1) L-Arginine => Agmatine. Reaction R00566. No gene is listed for this step.
2) Agmatine => Putrescine. Reaction R01157. No gene is listed for this step.
3) New starting compound: S-Adenosyl-L-methionine => S-Adenosylmethioninamine. S-Adenosyl-L-methionine + H+ <=> S-Adenosylmethioninamine + CO2 (R00178, EC 4.1.1.50). Catalysed by S-adenosylmethionine decarboxylase: speH (NCTC11636_00627).
4) S-Adenosylmethioninamine + Putrescine => Spermidine. S-Adenosylmethioninamine + Putrescine <=> 5'-Methylthioadenosine + Spermidine (R01920, EC 2.5.1.16). Catalysed by spermidine synthase: speE (NCTC11636_00624).

[Further reactions]
- L-Arginine <=> Guanidinoacetate. L-Arginine + Glycine <=> L-Ornithine + Guanidinoacetate (R00565, EC 2.1.4.1). Catalysed by glycine amidinotransferase: strB1 (NCTC11636_00331).
- (S)-1-Pyrroline-5-carboxylate <=> L-Proline. L-Proline + NAD+ <=> (S)-1-Pyrroline-5-carboxylate + NADH + H+ (R01248, EC 1.5.1.2). Catalysed by pyrroline-5-carboxylate reductase: proC.
- 4-Aminobutanoate => 4-Guanidinobutanoate. L-Arginine + 4-Aminobutanoate <=> L-Ornithine + 4-Guanidinobutanoate (R01989, EC 2.1.4.1). Catalysed by glycine amidinotransferase: strB1.
- Creatinine <=> Creatine. Creatinine + H2O <=> Creatine (R01884, EC 3.5.2.10). Catalysed by creatinine amidohydrolase: crnA (NCTC11636_00329).
- L-Glutamate 5-semialdehyde => L-Glutamate. L-Glutamate 5-semialdehyde + NAD+ + H2O <=> L-Glutamate + NADH + H+ (R00245, EC 1.2.1.88). Catalysed by RHH-type transcriptional regulator, proline utilization regulon repressor / proline dehydrogenase / delta 1-pyrroline-5-carboxylate dehydrogenase: putA.
- (S)-1-Pyrroline-5-carboxylate => L-Glutamate. (S)-1-Pyrroline-5-carboxylate + NAD+ + 2 H2O <=> L-Glutamate + NADH + H+ (R00707, EC 1.2.1.88). Catalysed by RHH-type transcriptional regulator, proline utilization regulon repressor / proline dehydrogenase / delta 1-pyrroline-5-carboxylate dehydrogenase: putA.
- L-1-Pyrroline-3-hydroxy-5-carboxylate => Hydroxyproline. Hydroxyproline + NAD+ <=> L-1-Pyrroline-3-hydroxy-5-carboxylate + NADH + H+ (R03291, EC 1.5.1.2). Catalysed by pyrroline-5-carboxylate reductase: proC.
- L-1-Pyrroline-3-hydroxy-5-carboxylate => Hydroxyproline. Hydroxyproline + NADP+ <=> L-1-Pyrroline-3-hydroxy-5-carboxylate + NADPH + H+ (R03293, EC 1.5.1.2). Catalysed by pyrroline-5-carboxylate reductase: proC.
- L-4-Hydroxyglutamate semialdehyde => L-erythro-4-Hydroxyglutamate. L-erythro-4-Hydroxyglutamate + NADH + H+ <=> L-4-Hydroxyglutamate semialdehyde + NAD+ + H2O (R05051, EC 1.2.1.88). Catalysed by RHH-type transcriptional regulator, proline utilization regulon repressor / proline dehydrogenase / delta 1-pyrroline-5-carboxylate dehydrogenase: putA.
- L-erythro-4-Hydroxyglutamate => (4R)-4-Hydroxy-2-oxoglutarate. L-erythro-4-Hydroxyglutamate + 2-Oxoglutarate <=> (4R)-4-Hydroxy-2-oxoglutarate + L-Glutamate (R05052, EC 2.6.1.1). Catalysed by aspartate aminotransferase: NCTC11636_01157.
- L-1-Pyrroline-3-hydroxy-5-carboxylate => L-erythro-4-Hydroxyglutamate. L-1-Pyrroline-3-hydroxy-5-carboxylate + NAD+ + 2 H2O <=> L-erythro-4-Hydroxyglutamate + NADH + H+ (R04444, EC 1.2.1.88). Catalysed by RHH-type transcriptional regulator, proline utilization regulon repressor / proline dehydrogenase / delta 1-pyrroline-5-carboxylate dehydrogenase: putA.
- L-1-Pyrroline-3-hydroxy-5-carboxylate => L-erythro-4-Hydroxyglutamate. L-1-Pyrroline-3-hydroxy-5-carboxylate + NADP+ + 2 H2O <=> L-erythro-4-Hydroxyglutamate + NADPH + H+ (R04445, EC 1.2.1.88). Catalysed by RHH-type transcriptional regulator, proline utilization regulon repressor / proline dehydrogenase / delta 1-pyrroline-5-carboxylate dehydrogenase: putA.
- L-Proline <=> D-Proline (R01255, EC 5.1.1.4). Catalysed by proline racemase: NCTC11636_01604.
- L-Ornithine <=> L-Proline. L-Ornithine <=> L-Proline + Ammonia (R00671, EC 4.3.1.12). Catalysed by ornithine cyclodeaminase: NCTC11636_00832.

[Modules complete in this genome]
- Proline biosynthesis, glutamate => proline (M00015)
- Proline degradation, proline => glutamate (M00970)
